Protein biosynthesis > ribosome biogenesis > large ribosomal subunit (LSU) > LSU proteome > component RPP0
Spirodela polyrhiza, MapMan bin assignment (PLAZA 5.0)

Identifier: 17.1.2.1.45
Parent bin: Protein biosynthesis > ribosome biogenesis > large ribosomal subunit (LSU) > LSU proteome

Genes assigned to this bin (1):
- Spipo29G0029500
